Photosystem II in Actinoplanes friuliensis DSM 7358

Genome GCF_000494755.1 (Actinomycetota); 1 of 26 orthologous groups present.

- PsbP, Photosystem II reaction center protein P, PsbP (COG5730): AFR_RS39650 (WP_041841485.1, 662 aa)
Not found in this genome: PsbA (COG5716), PsbB (COG5717), PsbC (COG5718), PsbD (COG5719), PsbE (COG5720), PsbF (COG5721), PsbH (COG5722), PsbI (COG5723), PsbJ (COG5724), PsbK (COG5725), PsbL (COG5726), PsbM (COG5727), PsbN (COG5728), PsbO (COG5729), PsbT (COG5731), PsbW (COG5732), PsbX (COG5733), PsbY (COG5734), PsbZ (COG5735), Psb27 (COG5736), PsbU (COG5737), PsbV (COG5738), PsbQ (COG5739), THF1 (COG5740), Ycf12 (COG5741)
